Terpenoid backbone biosynthesis in Arcobacter thermotolerans D2610
Subsystem of 1032071.3 (emmamglass/PATHGENN), a genome-scale metabolic model of Arcobacter thermotolerans D2610. It holds 11 reactions and 10 genes.
The model file names no subsystems; reactions are grouped by the subsystem or pathway that their identifiers have in BiGG, VMH, KEGG or MetaCyc, so a group may be only a fragment of its pathway.
Identifiers like acre:ACRYA_1900 are KEGG genes, often of other species, which seem to stand in for this genome's matching genes.

1. 2-C-methyl-D-erythritol 2,4-cyclodiphosphate synthase, EC 4.6.1.12
   2-C-methyl-D-erythritol2-4-cyclodiphosphate + CMP → 2-phospho-4--cytidine5-diphospho-2-C-methyl-D-erythritol  (cytosol)
   Genes: acre:ACRYA_1900

2. Cdp-Me Kinase, EC 2.7.1.148
   4--cytidine5-diphospho-2-C-methyl-D-erythritol + ATP ⇌ ADP + H+ + 2-phospho-4--cytidine5-diphospho-2-C-methyl-D-erythritol  (cytosol)
   Genes: acre:ACRYA_1696

3. (E)-4-hydroxy-3-methylbut-2-en-1-yl-diphosphate:oxidized ferredoxin, EC 1.17.7.1
   2 Reducedferredoxin + 2 H+ + 2-C-methyl-D-erythritol2-4-cyclodiphosphate ⇌ 1-Hydroxy-2-methyl-2-butenyl 4-diphosphate + 2 Oxidizedferredoxin + H2O  (cytosol)
   Genes: acre:ACRYA_1275

4. (E)-4-hydroxy-3-methylbut-2-en-1-yl diphosphate reductase, EC 1.17.1.2
   NADH + H+ + 1-Hydroxy-2-methyl-2-butenyl 4-diphosphate → DMAPP + H2O + NAD  (cytosol)
   Genes: piv:NCTC13079_00754 or acre:ACRYA_0225 or sth:STH1670

5. (2E,6E)-farnesyl diphosphate synthetase, EC 2.5.1.1
   Isopentenyldiphosphate + DMAPP → PPi + H+ + Geranyldiphosphate  (cytosol)
   Genes: acre:ACRYA_1322

6. (2E,6E)-farnesyl diphosphate synthase, EC 2.5.1.10
   Geranyldiphosphate + Isopentenyldiphosphate → PPi + H+ + Farnesyldiphosphate  (cytosol)
   Genes: acre:ACRYA_1322

7. (2E,6E)-Farnesyl-Diphosphate:Isopentenyl-Diphosphate Farnesyltranstransferase (Adding 5 Isopentenyl Units), EC 2.5.1.90
   Farnesyldiphosphate + 5 Isopentenyldiphosphate → 5 PPi + 5 H+ + Farnesylfarnesylgeraniol  (cytosol)
   Genes: acre:ACRYA_0391

8. Trans,Trans-Farnesyl-Diphosphate:Isopentenyl-Diphosphate Farnesyltranstransferase, EC 2.5.1.29
   Isopentenyldiphosphate + Farnesyldiphosphate → Geranylgeranyl diphosphate + PPi + H+  (cytosol)
   Genes: acre:ACRYA_1322

9. (E)-4-hydroxy-3-methylbut-2-en-1-yl diphosphate reductase, EC 1.17.1.2
   NADPH + H+ + 1-Hydroxy-2-methyl-2-butenyl 4-diphosphate → Isopentenyldiphosphate + H2O + NADP  (cytosol)
   Genes: piv:NCTC13079_00754 or acre:ACRYA_0225 or sth:STH1670

10. Di-Trans,Poly-Cis-Decaprenyl-Diphosphate:Isopentenyl-Diphosphate, EC 2.5.1.31
   trans,trans,cis-Geranylgeranyl diphosphate + 7 Isopentenyldiphosphate → 7 PPi + 7 H+ + Bactoprenyl diphosphate  (cytosol)
   Genes: acre:ACRYA_0165

11. 1-Deoxy-D-xylulose-5-phosphate isomeroreductase, EC 1.1.1.267
   2-C-methyl-D-erythritol4-phosphate + NADP ⇌ NADPH + H+ + 1-deoxy-D-xylulose5-phosphate  (cytosol)
   Genes: acre:ACRYA_1818

Genes: acre:ACRYA_1900, acre:ACRYA_1275, acre:ACRYA_1818, piv:NCTC13079_00754, acre:ACRYA_0225, sth:STH1670, acre:ACRYA_0391, acre:ACRYA_1696, acre:ACRYA_0165, acre:ACRYA_1322